# Starch and sucrose metabolism - Paenibacillus vortex
KEGG pathway pvo00500
Organism: Paenibacillus vortex (Prokaryotes > Bacteria > Bacilli > Paenibacillus)
The steps and any description are KEGG's general ones. This genome's genes are matched to them by orthology.
Class: Metabolism > Carbohydrate metabolism

[Glycogen biosynthesis, glucose-1P => glycogen/starch (module M00854, partly present)]
(1) D-Glucose 1-phosphate => UDP-glucose. UTP + D-Glucose 1-phosphate <=> Diphosphate + UDP-glucose (R00289, EC 2.7.7.9). Catalysed by UTP--glucose-1-phosphate uridylyltransferase: PVOR_28879, PVOR_31519.
(2) UDP-glucose => Amylose. Reaction R00292. No gene is listed for this step.
(3) From the substrate of step 1: D-Glucose 1-phosphate => ADP-glucose. ATP + D-Glucose 1-phosphate <=> Diphosphate + ADP-glucose (R00948, EC 2.7.7.27). Catalysed by glucose-1-phosphate adenylyltransferase: PVOR_09530, PVOR_09535, PVOR_14684.
(4) ADP-glucose => Amylose. Reaction R02421. No gene is listed for this step.
(5) Amylose <=> Starch (R02110, EC 2.4.1.18). Catalysed by 1,4-alpha-glucan branching enzyme: PVOR_14689.

[Glycogen degradation, glycogen => glucose-6P (module M00855, partly present)]
(1) Starch => D-Glucose 1-phosphate. Starch + Orthophosphate <=> Amylose + D-Glucose 1-phosphate (R02111, EC 2.4.1.1). Catalysed by glycogen phosphorylase: PVOR_09545; pullulanase: PVOR_03963, PVOR_10284, PVOR_21689.
(2) D-Glucose 1-phosphate <=> D-Glucose 6-phosphate (R08639, EC 5.4.2.2). Catalysed by phosphoglucomutase: PVOR_05218, PVOR_31919.

[Further reactions]
D-Glucose => D-Glucose 6-phosphate. ATP + D-Glucose <=> ADP + D-Glucose 6-phosphate (R00299, EC 2.7.1.2). Catalysed by glucokinase: PVOR_03120, PVOR_09070, PVOR_21119.
alpha,alpha-Trehalose => D-Glucose + beta-D-Glucose 1-phosphate. alpha,alpha-Trehalose + Orthophosphate <=> D-Glucose + beta-D-Glucose 1-phosphate (R02727, EC 2.4.1.64). Catalysed by alpha,alpha-trehalose phosphorylase: PVOR_04698.
beta-D-Glucose 1-phosphate <=> D-Glucose 6-phosphate (R11310, EC 5.4.2.6). Catalysed by beta-phosphoglucomutase: PVOR_04693, PVOR_05363.
D-Glucose 6-phosphate <=> D-Fructose 6-phosphate (R00771, EC 5.3.1.9). Catalysed by glucose-6-phosphate isomerase: PVOR_28014.
alpha,alpha'-Trehalose 6-phosphate => D-Glucose + D-Glucose 6-phosphate. H2O + alpha,alpha'-Trehalose 6-phosphate <=> D-Glucose + D-Glucose 6-phosphate (R00837, EC 3.2.1.93). Catalysed by trehalose-6-phosphate hydrolase: PVOR_16234.
alpha,alpha-Trehalose => alpha,alpha'-Trehalose 6-phosphate. alpha,alpha-Trehalose + Protein N(pi)-phospho-L-histidine <=> alpha,alpha'-Trehalose 6-phosphate + Protein histidine (R02780, EC 2.7.1.201). Catalysed by sugar PTS system EIIA component: PVOR_21924; trehalose PTS system EIIBC or EIIBCA component: PVOR_16239.
Cellobiose => D-Glucose. Cellobiose + H2O <=> 2 D-Glucose (R00306, EC 3.2.1.21). Catalysed by beta-glucosidase: PVOR_04733, PVOR_18659, PVOR_32221.
6-Phospho-beta-D-glucosyl-(1,4)-D-glucose => D-Glucose 6-phosphate + D-Glucose. 6-Phospho-beta-D-glucosyl-(1,4)-D-glucose + H2O <=> D-Glucose + D-Glucose 6-phosphate (R00839, EC 3.2.1.86). Catalysed by 6-phospho-beta-glucosidase: PVOR_00755, PVOR_26945.
Cellulose => Cellodextrin. Cellulose + H2O <=> Cellulose + Cellodextrin (R11307, EC 3.2.1.4). Catalysed by endoglucanase: PVOR_01170, PVOR_05088, PVOR_08720.
Cellodextrin => Cellobiose + D-Glucose. Cellodextrin + (n-2) H2O <=> (n-2) D-Glucose + Cellobiose (R02887, EC 3.2.1.21). Catalysed by beta-glucosidase: PVOR_04733, PVOR_18659, PVOR_32221.
Cellodextrin <=> Cellobiose (R11308, EC 3.2.1.4). Catalysed by endoglucanase: PVOR_01170, PVOR_05088, PVOR_08720.
Starch <=> Dextrin + Maltose (R02112, EC 3.2.1.1, 3.2.1.133). Catalysed by alpha-amylase: PVOR_05373; cyclomaltodextrinase / maltogenic alpha-amylase / neopullulanase: PVOR_05443, PVOR_14704.
Maltose => D-Glucose. Maltose + H2O <=> 2 D-Glucose (R00028, EC 3.2.1.20). Catalysed by alpha-glucosidase: PVOR_03365, PVOR_05703.
Maltose => D-Glucose + beta-D-Glucose 1-phosphate. Maltose + Orthophosphate <=> D-Glucose + beta-D-Glucose 1-phosphate (R01555, EC 2.4.1.8). Catalysed by maltose phosphorylase: PVOR_05358.
Maltose => Maltose 6'-phosphate. Protein N(pi)-phospho-L-histidine + Maltose <=> Protein histidine + Maltose 6'-phosphate (R04111, EC 2.7.1.208). Catalysed by sugar PTS system EIIA component: PVOR_21924.
Starch <=> Cyclomaltodextrin (R11260, EC 2.4.1.19). Catalysed by cyclomaltodextrin glucanotransferase: PVOR_07070.
Cyclomaltodextrin => Maltodextrin. Cyclomaltodextrin + H2O <=> Maltodextrin (R03122, EC 3.2.1.54). Catalysed by cyclomaltodextrinase / maltogenic alpha-amylase / neopullulanase: PVOR_05443, PVOR_14704.
Maltodextrin => Maltose. Maltodextrin + H2O <=> Maltose (R11262, EC 3.2.1.1, 3.2.1.133). Catalysed by alpha-amylase: PVOR_05373; cyclomaltodextrinase / maltogenic alpha-amylase / neopullulanase: PVOR_05443, PVOR_14704.
Sucrose => D-Glucose + D-Fructose. Sucrose + H2O <=> D-Fructose + D-Glucose (R00801, EC 3.2.1.20, 3.2.1.26). Catalysed by alpha-glucosidase: PVOR_03365, PVOR_05703; beta-fructofuranosidase: PVOR_24399.
Sucrose 6-phosphate => D-Fructose + D-Glucose 6-phosphate. Sucrose 6-phosphate + H2O <=> D-Fructose + D-Glucose 6-phosphate (R03921, EC 3.2.1.26). Catalysed by beta-fructofuranosidase: PVOR_24399.
beta-D-Glucoside => D-Glucose. beta-D-Glucoside + H2O <=> D-Glucose + ROH (R03527, EC 3.2.1.21). Catalysed by beta-glucosidase: PVOR_04733, PVOR_18659, PVOR_32221.
